IMP biosynthesis via salvage pathway in Rhodococcoides fascians

Class: Purine metabolism. Proteins placed by automatic annotation (unreviewed entries).

Sub-pathway: IMP from hypoxanthine
Step 1 of 1: hypoxanthine phosphoribosyltransferase (EC 2.4.2.8). Genes: hpt (A3Q41_00861, A0A143QGX5)
  IMP + diphosphate = hypoxanthine + 5-phospho-alpha-D-ribose 1-diphosphate [RHEA:17973]
  GMP + diphosphate = guanine + 5-phospho-alpha-D-ribose 1-diphosphate [RHEA:25424]
